# Carbon fixation pathways in prokaryotes - Streptomyces xiamenensis
KEGG pathway sxi00720
Organism: Streptomyces xiamenensis (Prokaryotes > Bacteria > Actinomycetota > Streptomyces)
Projected from a reference pathway through KEGG orthologs, so not all of it need apply to this organism.
Class: Metabolism > Energy metabolism

Carbon fixation is an important pathway for autotrophs living in various environments. Plants and cyanobacteria fix CO2 as organic compounds using solar energy mainly by the reductive pentose phosphate cycle (also called Calvin cycle, Calvin-Benson cycle, or Calvin-Benson-Bassham cycle). There are, at least, five additional carbon fixation pathways known to exist in autotrophic bacteria and archaea, which differ in reducing compounds, energy source, and oxygen sensitivity of enzymes. (i) The reductive citric acid cycle (Arnon-Buchanan cycle) is found in microaerophiles and anaerobes, such as green sulfur bacteria. In one complete turn of this cycle, four molecules of CO2 are fixed by the enzymes that are sensitive to oxygen, resulting in the production of one molecule of oxaloacetate, which is itself an intermediate of the cycle. (ii) The reductive acetyl-CoA pathway (Wood-Ljungdahl pathway) is found in strictly anaerobic bacteria and archaea (Proteobacteria, Planctomycetes, Spirochaetes, and Euryarchaeota), some of which are methane-forming. A bifunctional enzyme, carbon monoxide dehydrogenase/acetyl-CoA synthase, catalyzes the reactions from CO2 to CO and from CO2 to a methyl group, and then to generate acetyl-CoA. (iii) The 3-hydroxypropionate bicycle is found in some green non-sulphur bacteria of the family Chloroflexaceae. In one complete turn of this bicycle, three molecules of bicarbonate are converted into one molecule of pyruvate. In addition, this bicycle provides the secondary benefit of useful intermediates for biosynthesis: acetyl-CoA, glyoxylate, and succinyl-CoA. (iv) The hydroxypropionate-hydroxybutyrate cycle is found in aerobic Crenarchaeota, Acidianus, Metallosphaera, and Sulfolobales. Some of the intermediates and the carboxylation reactions are the same as in the 3-hydroxypropionate bicycle. One complete turn of this cycle generates two molecules of acetyl-CoA, one of which is reutilized in the the cycle and the other is removed for cell material biosynthesis. (v) The dicarboxylate-hydroxybutyrate cycle was named after its intermediates: succinate (a kind of dicarboxylate) and hydroxybutyrate. This cycle has been found only in Ignicoccus hospitals, a strictly anaerobic hyperthermophilic archaea. Recent genome study suggests that this cycle may exist in Desulfurococcales (to which Ignicoccus belongs) and Thermoproteales (a taxon close to the origin of archaea). The first half of the cycle, from acetyl-CoA to succinate-CoA, corresponds to the reductive citric acid cycle and the latter half of the cycle, from succinate-CoA to two molecules of acetyl-CoA, corresponds to the hydroxypropionate-hydroxybutyrate cycle.

## Phosphate acetyltransferase-acetate kinase pathway, acetyl-CoA => acetate (module M00579, complete in this genome)
(1) Acetyl-CoA <=> Acetyl phosphate. Acetyl-CoA + Orthophosphate <=> CoA + Acetyl phosphate (R00230, EC 2.3.1.8). Catalysed by phosphate acetyltransferase: SXIM_42350.
(2) Acetyl phosphate <=> Acetate. ATP + Acetate <=> ADP + Acetyl phosphate (R00315, EC 2.7.2.1). Catalysed by acetate kinase: SXIM_42340.

## Reductive citrate cycle (Arnon-Buchanan cycle) (module M00173, partly present)
(1) Acetyl-CoA => Pyruvate. 2 Reduced ferredoxin + Acetyl-CoA + CO2 + 2 H+ <=> 2 Oxidized ferredoxin + Pyruvate + CoA (R01196, EC 1.2.7.11). Catalysed by 2-oxoglutarate/2-oxoacid ferredoxin oxidoreductase subunit alpha: SXIM_21720; 2-oxoglutarate/2-oxoacid ferredoxin oxidoreductase subunit beta: SXIM_21730.
(2) Pyruvate => Phosphoenolpyruvate. ATP + Pyruvate + H2O <=> AMP + Phosphoenolpyruvate + Orthophosphate (R00199, EC 2.7.9.2). Catalysed by pyruvate, water dikinase: SXIM_54220. Alternatively: ATP + Pyruvate + Orthophosphate <=> AMP + Phosphoenolpyruvate + Diphosphate (R00206, EC 2.7.9.1). Catalysed by pyruvate, orthophosphate dikinase: SXIM_14470.
(3) Phosphoenolpyruvate => Oxaloacetate. Orthophosphate + Oxaloacetate <=> H2O + Phosphoenolpyruvate + CO2 (R00345, EC 4.1.1.31). Catalysed by phosphoenolpyruvate carboxylase: SXIM_19200.
(4) Oxaloacetate => (S)-Malate. (S)-Malate + NAD+ <=> Oxaloacetate + NADH + H+ (R00342, EC 1.1.1.37). Catalysed by malate dehydrogenase: SXIM_34080.
(5) (S)-Malate <=> Fumarate. (S)-Malate <=> Fumarate + H2O (R01082, EC 4.2.1.2). Catalysed by fumarate hydratase, class I: SXIM_36520; fumarate hydratase, class II: SXIM_36530.
(6) Fumarate <=> Succinate. Quinone + Succinate <=> Hydroquinone + Fumarate (R02164, EC 1.3.5.1). Catalysed by succinate dehydrogenase flavoprotein subunit: SXIM_09850, SXIM_34470; succinate dehydrogenase iron-sulfur subunit: SXIM_09860, SXIM_34460; succinate dehydrogenase cytochrome b subunit: SXIM_09840, SXIM_34490; succinate dehydrogenase membrane anchor subunit: SXIM_34480.
(7) Succinate => Succinyl-CoA. ATP + Succinate + CoA <=> ADP + Orthophosphate + Succinyl-CoA (R00405, EC 6.2.1.5). Catalysed by succinyl-CoA synthetase alpha subunit: SXIM_33840; succinyl-CoA synthetase beta subunit: SXIM_33830.
(8) Succinyl-CoA => 2-Oxoglutarate. 2 Reduced ferredoxin + Succinyl-CoA + CO2 + 2 H+ <=> 2 Oxidized ferredoxin + 2-Oxoglutarate + CoA (R01197, EC 1.2.7.11, 1.2.7.3). Catalysed by 2-oxoglutarate/2-oxoacid ferredoxin oxidoreductase subunit alpha: SXIM_21720; 2-oxoglutarate/2-oxoacid ferredoxin oxidoreductase subunit beta: SXIM_21730.
(9) 2-Oxoglutarate => Isocitrate. Isocitrate + NADP+ <=> 2-Oxoglutarate + CO2 + NADPH + H+ (R00267, EC 1.1.1.42). Catalysed by isocitrate dehydrogenase: SXIM_34090.
(10) Isocitrate => cis-Aconitate. Isocitrate <=> cis-Aconitate + H2O (R01900, EC 4.2.1.3). Catalysed by aconitate hydratase: SXIM_46390.
(11) cis-Aconitate => Citrate. Citrate <=> cis-Aconitate + H2O (R01325, EC 4.2.1.3). Catalysed by aconitate hydratase: SXIM_46390.
(12) Citrate => (3S)-Citryl-CoA. Reaction R01322. No gene is listed for this step.
(13) (3S)-Citryl-CoA => Oxaloacetate + Acetyl-CoA. Reaction R00354. No gene is listed for this step.

## Further reactions
- (S)-Methylmalonyl-CoA => (R)-Methylmalonyl-CoA. (R)-Methylmalonyl-CoA <=> (S)-Methylmalonyl-CoA (R02765, EC 5.1.99.1). Catalysed by methylmalonyl-CoA/ethylmalonyl-CoA epimerase: SXIM_41840.
- (R)-Methylmalonyl-CoA <=> Succinyl-CoA (R00833, EC 5.4.99.2). Catalysed by methylmalonyl-CoA mutase, N-terminal domain: SXIM_34520.
- Acetoacetyl-CoA => Acetyl-CoA. 2 Acetyl-CoA <=> CoA + Acetoacetyl-CoA (R00238, EC 2.3.1.9). Catalysed by acetyl-CoA C-acetyltransferase: SXIM_41850, SXIM_18670.
- 10-Formyltetrahydrofolate => 5,10-Methenyltetrahydrofolate. 5,10-Methenyltetrahydrofolate + H2O <=> 10-Formyltetrahydrofolate + H+ (R01655, EC 3.5.4.9). Catalysed by methylenetetrahydrofolate dehydrogenase (NADP+) / methenyltetrahydrofolate cyclohydrolase: SXIM_33970, SXIM_20180; methenyltetrahydrofolate cyclohydrolase: SXIM_20170.
- 5,10-Methenyltetrahydrofolate => 5,10-Methylenetetrahydrofolate. 5,10-Methylenetetrahydrofolate + NADP+ <=> 5,10-Methenyltetrahydrofolate + NADPH (R01220, EC 1.5.1.5). Catalysed by methylenetetrahydrofolate dehydrogenase (NADP+) / methenyltetrahydrofolate cyclohydrolase: SXIM_33970, SXIM_20180.
- 5,10-Methylenetetrahydrofolate => 5-Methyltetrahydrofolate. 5-Methyltetrahydrofolate + NAD+ <=> 5,10-Methylenetetrahydrofolate + NADH + H+ (R07168, EC 1.5.1.54). Catalysed by methylenetetrahydrofolate reductase (NADH): SXIM_10430.
- Acetate => Acetyl-CoA. ATP + Acetate + CoA <=> AMP + Diphosphate + Acetyl-CoA (R00235, EC 6.2.1.1). Catalysed by acetyl-CoA synthetase: SXIM_24520.

## Modules complete in this genome
- Phosphate acetyltransferase-acetate kinase pathway, acetyl-CoA => acetate (M00579)
